# Bv6_144010_ryau targets (part 4 of 4)

Organism: Beta vulgaris
Source: PlantRegMap
Method: promoter scan with the factor's binding motif, no further support

Genes with the motif in their promoter, continued:
Bv8_186411z2743, Bv8_186500_dkta, Bv8_186530_rers, Bv8_186540_kkgx, Bv8_186590_nhea, Bv8_186621z2745, Bv8_186650_iaui, Bv8_186660_wsdu, Bv8_186680_fswh, Bv8_186700_yijx, Bv8_186710_tfad, Bv8_186720_sdhx, Bv8_186750_ihyw, Bv8_186770_qtog, Bv8_186830_radx, Bv8_186851z2749, Bv8_186860_zhuu, Bv8_186910_etyu, Bv8_186990_unrr, Bv8_187011z2755, Bv8_187030_garh, Bv8_187110_cowx, Bv8_187251z2764, Bv8_187251z2765, Bv8_187270_wriz,
Bv8_187320_jypn, Bv8_187340_kfht, Bv8_187350_jzap, Bv8_187360_ytit, Bv8_187380_arjr, Bv8_187390_kazr, Bv8_187431z2776, Bv8_187500_zong, Bv8_187561z2780, Bv8_187610_aduu, Bv8_187611z2784, Bv8_187631z2787, Bv8_187631z2791, Bv8_187640_omsy, Bv8_187670_auze, Bv8_187710_ezen, Bv8_187740_rraa, Bv8_187870_rmex, Bv8_187891z2802, Bv8_187900_xsch, Bv8_187910_woqj, Bv8_187941z2806, Bv8_187970_taqm, Bv8_187971z2808, Bv8_187980_dmti,
Bv8_187990_zxui, Bv8_187991z2810, Bv8_188000_hmdd, Bv8_188010_ypde, Bv8_188011z2813, Bv8_188050_ttuw, Bv8_188110_mcho, Bv8_188121z2822, Bv8_188121z2823, Bv8_188240_hajk, Bv8_188271z2826, Bv8_188340_fiwo, Bv8_188400_otup, Bv8_188411z2828, Bv8_188421z2835, Bv8_188430_iqnu, Bv8_188441z2839, Bv8_188460_aupr, Bv8_188490_iywu, Bv8_188600_ctnt, Bv8_188620_zsor, Bv8_188660_cozx, Bv8_188680_ihts, Bv8_188710_gcgj, Bv8_188770_fhez,
Bv8_188820_pifa, Bv8_188840_mkmm, Bv8_188870_wnud, Bv8_188890_ihjr, Bv8_188900_kgzg, Bv8_188940_zzzp, Bv8_188960_tmqu, Bv8_189010_mgok, Bv8_189040_gauu, Bv8_189041z2856, Bv8_189080_rgat, Bv8_189151z2861, Bv8_189160_jhqh, Bv8_189250_dxcj, Bv8_189260_ahgc, Bv8_189270_mezy, Bv8_189301z2867, Bv8_189390_swrs, Bv8_189430_iiqo, Bv8_189451z2873, Bv8_189460_nsct, Bv8_189510_fwjo, Bv8_189550_caik, Bv8_189560_xhrj, Bv8_189610_gzmf,
Bv8_189680_kita, Bv8_189690_oyke, Bv8_189730_pswy, Bv8_189750_honk, Bv8_189770_rirw, Bv8_189790_rwhp, Bv8_189820_tpit, Bv8_189840_zozg, Bv8_189850_xiwp, Bv8_189890_nhiz, Bv8_190030_tehe, Bv8_190090_zwgp, Bv8_190150_kkqk, Bv8_190160_ecxq, Bv8_190190_jand, Bv8_190230_jxhi, Bv8_190290_tyoi, Bv8_190300_dugp, Bv8_190310_kiig, Bv8_190320_dcea, Bv8_190330_wnnk, Bv8_190331z2900, Bv8_190331z2904, Bv8_190340_eqhx, Bv8_190350_qmcx,
Bv8_190370_xsxe, Bv8_190490_cgqx, Bv8_190530_fprr, Bv8_190540_deei, Bv8_190590_hnzn, Bv8_190630_ogus, Bv8_190650_zzhs, Bv8_190690_smpi, Bv8_190720_fjks, Bv8_190750_qukn, Bv8_190780_dqjy, Bv8_190810_ycgx, Bv8_190890_terf, Bv8_190891z2908, Bv8_190910_kdwr, Bv8_191050_msor, Bv8_191070_erch, Bv8_191080_zfdo, Bv8_191090_uxhh, Bv8_191140_ytsx, Bv8_191150_rxjw, Bv8_191240_hiik, Bv8_191290_cxdf, Bv8_191310_njio, Bv8_191360_puqa,
Bv8_191370_hhak, Bv8_191400_nexe, Bv8_191470_xzxd, Bv8_191540_zwaw, Bv8_191570_gpuc, Bv8_191700_ekyr, Bv8_191750_reik, Bv8_191760_rhxh, Bv8_191770_qmen, Bv8_191791z2916, Bv8_191860_nfed, Bv8_191890_zdcr, Bv8_191980_qwhh, Bv8_192040_ttuh, Bv8_192110_ydxo, Bv8_192210_tktu, Bv8_192230_zgwy, Bv8_192290_yrzr, Bv8_192300_qdso, Bv8_192310_rykj, Bv8_192311z2918, Bv8_192340_gejc, Bv8_192380_nawf, Bv8_192390_khum, Bv8_192400_wuit,
Bv8_192430_rysg, Bv8_192470_chsm, Bv8_192490_aptk, Bv8_192510_kdcy, Bv8_192540_jktu, Bv8_192580_zyne, Bv8_192630_anyr, Bv8_192650_pusu, Bv8_192660_rjnj, Bv8_192780_wkip, Bv8_192781z2923, Bv8_192820_kcsn, Bv8_192840_jnth, Bv8_192860_jxyz, Bv8_192870_sxer, Bv8_192920_rkwh, Bv8_192940_ffcr, Bv8_192950_uimu, Bv8_192970_kiiz, Bv8_193000_jmzj, Bv8_193020_mqet, Bv8_193070_ndmu, Bv8_193110_hnuk, Bv8_193120_jkgz, Bv8_193150_stck,
Bv8_193170_cnng, Bv8_193180_ojzz, Bv8_193200_rewg, Bv8_193250_cips, Bv8_193290_shhq, Bv8_193300_fwtc, Bv8_193330_uyjt, Bv8_193370_seom, Bv8_193390_daem, Bv8_193470_ezfs, Bv8_193500_exqs, Bv8_193510_ekpr, Bv8_193520_xmno, Bv8_193570_nkfe, Bv8_193590_rnqi, Bv8_193610_xgom, Bv8_193760_nohh, Bv8_193780_qoko, Bv8_193790_xrnh, Bv8_193810_nuih, Bv8_193811z2931, Bv8_193850_jacx, Bv8_193920_wipw, Bv8_193980_tcsd, Bv8_194060_eeyd,
Bv8_194070_nnse, Bv8_194131z2933, Bv8_194200_tpei, Bv8_194250_uiqm, Bv8_194260_wesz, Bv8_194270_pgiq, Bv8_194290_cqmc, Bv8_194310_hjap, Bv8_194530_eonu, Bv8_194640_twjq, Bv8_194650_ymjn, Bv8_194730_eekr, Bv8_194780_nemw, Bv8_194800_rhkg, Bv8_194850_rqtm, Bv8_194860_pdwx, Bv8_194940_kcmh, Bv8_194980_twac, Bv8_195060_aerq, Bv8_195090_ncfi, Bv8_195180_nson, Bv8_195190_oipq, Bv8_195230_oswd, Bv8_195240_dpnt, Bv8_195250_eeyi,
Bv8_195260_ywgq, Bv8_195290_rsmg, Bv8_195300_puof, Bv8_195330_sorc, Bv8_195340_ndws, Bv8_195350_qjaj, Bv8_195380_eoud, Bv8_195490_fzee, Bv8_195510_znis, Bv8_195520_xhix, Bv8_195530_sxjq, Bv8_195550_zfgu, Bv8_195640_njig, Bv8_195660_pnxf, Bv8_195700_tazc, Bv8_195710_nkmo, Bv8_195850_giqy, Bv8_195960_gjkj, Bv8_196000_myhn, Bv8_196020_xzwq, Bv8_196030_asri, Bv8_196050_jfue, Bv8_196080_czmg, Bv8_196140_ufke, Bv8_196170_eqiw,
Bv8_196220_fuaa, Bv8_196240_smnc, Bv8_196250_rxmu, Bv8_196260_ukur, Bv8_196280_fzrz, Bv8_196310_nqjr, Bv8_196340_onrf, Bv8_196390_xony, Bv8_196420_nanq, Bv8_196430_kwiu, Bv8_196490_zdye, Bv8_196550_kziz, Bv8_196560_wyic, Bv8_196580_qukp, Bv8_196630_yaek, Bv8_196640_uznx, Bv8_196710_htno, Bv8_196720_afpe, Bv8_196750_hqcg, Bv8_196780_gare, Bv8_196820_shcg, Bv8_196870_yhxu, Bv8_196880_fmws, Bv8_196930_ypqt, Bv8_196970_eprr,
Bv8_196990_guwj, Bv8_197040_ozas, Bv8_197060_nehz, Bv8_197080_ncun, Bv8_197100_xydu, Bv8_197140_dtot, Bv8_197150_tysy, Bv8_197211z2941, Bv8_197250_xooq, Bv8_197530_spet, Bv8_197600_wfpy, Bv8_197620_cngg, Bv8_197630_nuix, Bv8_197660_migp, Bv8_197690_cgew, Bv8_197720_fpjn, Bv8_197850_tdfd, Bv8_197880_wfum, Bv8_197960_xmqm, Bv8_198010_iscp, Bv8_198040_icon, Bv8_198060_czuu, Bv8_198100_cgfo, Bv8_198160_ypsg, Bv8_198180_uzec,
Bv8_198200_ajgc, Bv8_198210_szdr, Bv8_198230_iyym, Bv8_198290_mtkj, Bv8_198340_syfe, Bv8_198370_pqfr, Bv8_198390_oafh, Bv8_198470_dncf, Bv8_198530_exqd, Bv8_198560_hgot, Bv8_198610_rfoi, Bv8_198620_mxzc, Bv8_198640_poqu, Bv8_198650_okeh, Bv8_198690_ehns, Bv8_198700_cssz, Bv8_198730_khqq, Bv8_198850_yjyh, Bv8_198860_ncni, Bv8_198890_aytc, Bv8_198900_magw, Bv8_198940_drws, Bv8_199060_znkf, Bv8_199110_cuct, Bv8_199120_xwzj,
Bv8_199140_zrhd, Bv8_199160_uneq, Bv8_199190_fyks, Bv8_199200_uhmq, Bv8_199201z2944, Bv8_199220_jgpr, Bv8_199240_fhya, Bv8_199370_ouqu, Bv8_199440_kipn, Bv8_199451z2948, Bv8_199480_hepe, Bv8_199490_dkhi, Bv8_199500_unnr, Bv8_199520_sjwr, Bv8_199540_tmgz, Bv8_199570_xkzo, Bv8_199580_esia, Bv8_199610_iiri, Bv8_199710_eghy, Bv8_199750_tdym, Bv8_199780_yqtz, Bv8_199790_stmg, Bv8_199820_nuei, Bv8_199841z2950, Bv8_199870_qmip,
Bv8_199910_tqwf, Bv8_199920_tgst, Bv8_200010_xsew, Bv8_200020_ixqa, Bv8_200050_eatn, Bv8_200060_ohoa, Bv8_200080_ieqp, Bv8_200090_inix, Bv8_200130_ejnk, Bv8_200140_nwdg, Bv8_200160_trnm, Bv8_200210_uzdz, Bv8_200270_rdid, Bv8_200301z2956, Bv8_200310_hrqa, Bv8_200390_emfd, Bv8_200420_xmdu, Bv8_200490_yunz, Bv8_200520_fsti, Bv8_200540_naog, Bv8_200550_susx, Bv8_200571z2958, Bv8_200580_izyn, Bv8_200600_tnwo, Bv8_200680_gmst,
Bv8_200701z2963, Bv8_200720_dyyk, Bv8_200731z2967, Bv8_200750_cpfn, Bv8_200770_tois, Bv8_200830_kuud, Bv8_200840_giwx, Bv8_200850_ayqu, Bv8_200960_gasq, Bv8_200961z2973, Bv8_201000_ixxd, Bv8_201030_coay, Bv8_201070_sxhr, Bv8_201130_imok, Bv8_201131z2982, Bv8_201171z2984, Bv8_201181z2989, Bv8_201220_hxfs, Bv8_201230_rrqs, Bv8_201290_njja, Bv8_201320_uhez, Bv8_201330_smun, Bv8_201350_peqx, Bv8_201370_azqe, Bv8_201390_ozzg,
Bv8_201400_nmoy, Bv8_201420_qipo, Bv8_201480_kzyq, Bv8_201520_txif, Bv8_201570_nkzk, Bv8_201600_sfdg, Bv8_201690_zahi, Bv8_201701z2997, Bv8_201710_zryc, Bv8_201860_sdcm, Bv8_201880_wqtc, Bv8_201890_jwdi, Bv8_201900_eroi, Bv8_201920_dagc, Bv8_201971z3007, Bv8_201980_emdc, Bv8_202030_xrow, Bv8_202131z3011, Bv9_202220_ncoq, Bv9_202280_teyt, Bv9_202360_xyom, Bv9_202370_fcup, Bv9_202380_qpxr, Bv9_202420_qatk, Bv9_202440_tnoz,
Bv9_202461z3013, Bv9_202540_dedp, Bv9_202660_nstj, Bv9_202670_ampt, Bv9_202680_nqhq, Bv9_202700_huxy, Bv9_202710_keyx, Bv9_202720_pgxe, Bv9_202740_phwc, Bv9_202860_gwaj, Bv9_202870_yetx, Bv9_202900_ucku, Bv9_202950_rner, Bv9_203000_cxiz, Bv9_203030_zwhf, Bv9_203040_rzof, Bv9_203050_uiqh, Bv9_203060_rnop, Bv9_203110_zafm, Bv9_203210_pypp, Bv9_203220_ehzd, Bv9_203240_qoku, Bv9_203290_yzmh, Bv9_203310_xyni, Bv9_203320_dhma,
Bv9_203400_hmut, Bv9_203411z3018, Bv9_203441z3019, Bv9_203450_hpcm, Bv9_203490_sfsf, Bv9_203500_jrio, Bv9_203510_ixkh, Bv9_203520_yopo, Bv9_203530_ndnt, Bv9_203581z3021, Bv9_203610_dkoq, Bv9_203730_nfxy, Bv9_203740_qpxp, Bv9_203760_kqcr, Bv9_203810_pcsz, Bv9_203840_mafo, Bv9_203850_oecz, Bv9_203890_ffyh, Bv9_203900_hfrn, Bv9_203920_xdop, Bv9_203950_yfks, Bv9_204010_gwwn, Bv9_204040_uouf, Bv9_204100_aypi, Bv9_204120_hzfo,
Bv9_204140_wqhs, Bv9_204190_orfw, Bv9_204220_gdtf, Bv9_204230_mpjp, Bv9_204270_gozj, Bv9_204360_saom, Bv9_204400_rgmf, Bv9_204430_rfkt, Bv9_204431z3027, Bv9_204560_tcci, Bv9_204570_ecmt, Bv9_204630_ksnw, Bv9_204650_yjsf, Bv9_204680_csak, Bv9_204690_fqye, Bv9_204750_oqwn, Bv9_204760_iuup, Bv9_204780_rajo, Bv9_204860_whom, Bv9_204890_oisa, Bv9_204911z3037, Bv9_204930_fqox, Bv9_204940_assn, Bv9_204960_kqjt, Bv9_204990_pdpo,
Bv9_204991z3041, Bv9_205051z3046, Bv9_205080_mneh, Bv9_205130_yfap, Bv9_205131z3049, Bv9_205170_qjde, Bv9_205200_smkq, Bv9_205210_rktd, Bv9_205230_uggx, Bv9_205240_sder, Bv9_205241z3055, Bv9_205250_smto, Bv9_205260_hgen, Bv9_205290_aeph, Bv9_205300_owdw, Bv9_205330_redy, Bv9_205410_fkcd, Bv9_205430_jkwh, Bv9_205460_crqt, Bv9_205630_dnpc, Bv9_205640_wqwz, Bv9_205700_rggr, Bv9_205740_xppn, Bv9_205830_mpni, Bv9_205840_xrft,
Bv9_205850_sofh, Bv9_205920_axss, Bv9_205940_suxt, Bv9_205950_eijr, Bv9_205970_fgkj, Bv9_205980_xriw, Bv9_205990_josr, Bv9_205991z3063, Bv9_206020_orun, Bv9_206030_ydrt, Bv9_206110_oaka, Bv9_206130_nhjc, Bv9_206140_tayh, Bv9_206210_rcfg, Bv9_206230_eusy, Bv9_206250_aktg, Bv9_206280_dfrr, Bv9_206290_issz, Bv9_206300_yiew, Bv9_206310_ipdx, Bv9_206320_goii, Bv9_206510_unri, Bv9_206570_teyr, Bv9_206590_iagq, Bv9_206650_rmjd,
Bv9_206700_sciy, Bv9_206720_iktq, Bv9_206771z3075, Bv9_206780_haeh, Bv9_206820_xpqo, Bv9_206840_yhuz, Bv9_206860_sike, Bv9_206870_qdjf, Bv9_206890_mksn, Bv9_206920_kkqt, Bv9_206930_ritx, Bv9_206950_yrsx, Bv9_206990_njce, Bv9_207010_feqc, Bv9_207011z3085, Bv9_207051z3087, Bv9_207160_wwqm, Bv9_207161z3093, Bv9_207161z3094, Bv9_207170_drix, Bv9_207180_eqzc, Bv9_207190_tztk, Bv9_207230_wdaf, Bv9_207251z3099, Bv9_207260_kiyi,
Bv9_207280_czqe, Bv9_207290_ycqo, Bv9_207310_dnmp, Bv9_207330_qmjf, Bv9_207341z3101, Bv9_207341z3102, Bv9_207351z3103, Bv9_207380_jxxy, Bv9_207421z3109, Bv9_207480_tipq, Bv9_207541z3113, Bv9_207550_swfh, Bv9_207570_epcu, Bv9_207600_hktf, Bv9_207611z3120, Bv9_207621z3122, Bv9_207670_yyee, Bv9_207680_pooh, Bv9_207681z3125, Bv9_207700_kcqy, Bv9_207770_iwws, Bv9_207780_srxh, Bv9_207800_fcgn, Bv9_207810_xdto, Bv9_207830_hxcw,
Bv9_207911z3137, Bv9_207930_xjzk, Bv9_207950_ixem, Bv9_207951z3139, Bv9_207960_fpfc, Bv9_207990_ogis, Bv9_208020_msix, Bv9_208030_rhry, Bv9_208040_cuij, Bv9_208050_zwcg, Bv9_208100_jgpz, Bv9_208120_fmms, Bv9_208180_tucu, Bv9_208190_efdx, Bv9_208211z3146, Bv9_208280_fomf, Bv9_208300_fcfp, Bv9_208361z3157, Bv9_208391z3160, Bv9_208410_gzqk, Bv9_208430_rxmp, Bv9_208431z3162, Bv9_208441z3163, Bv9_208510_iump, Bv9_208570_zrwi,
Bv9_208580_opnz, Bv9_208651z3168, Bv9_208661z3171, Bv9_208661z3172, Bv9_208680_dutx, Bv9_208720_nxpf, Bv9_208730_enkq, Bv9_208770_iwkr, Bv9_208790_jwot, Bv9_208791z3175, Bv9_208791z3176, Bv9_208820_amyc, Bv9_208841z3178, Bv9_208870_ajdm, Bv9_208900_gijo, Bv9_208910_sgcp, Bv9_208930_krcq, Bv9_208950_wdgr, Bv9_208990_gyxr, Bv9_209010_yspj, Bv9_209040_yxox, Bv9_209071z3182, Bv9_209080_aeyz, Bv9_209100_ngqp, Bv9_209101z3186,
Bv9_209120_aitd, Bv9_209130_eics, Bv9_209141z3187, Bv9_209141z3188, Bv9_209150_xzcu, Bv9_209270_chaa, Bv9_209281z3194, Bv9_209290_ninc, Bv9_209320_wgyq, Bv9_209340_sdqh, Bv9_209380_fddp, Bv9_209391z3196, Bv9_209440_yiwp, Bv9_209460_tafa, Bv9_209490_khwk, Bv9_209500_fuun, Bv9_209530_aktr, Bv9_209600_asxm, Bv9_209620_ccoj, Bv9_209660_niof, Bv9_209700_nmhj, Bv9_209731z3206, Bv9_209800_ddmw, Bv9_209910_tzhd, Bv9_209940_dfqx,
Bv9_209951z3213, Bv9_209970_qmqw, Bv9_209991z3215, Bv9_210060_mexq, Bv9_210110_ykpd, Bv9_210111z3225, Bv9_210130_ccar, Bv9_210140_uzod, Bv9_210180_shnt, Bv9_210190_ssfk, Bv9_210210_rjai, Bv9_210230_iyrq, Bv9_210240_ukhp, Bv9_210260_hxzm, Bv9_210290_hxwm, Bv9_210331z3231, Bv9_210351z3233, Bv9_210370_mizj, Bv9_210540_qwyq, Bv9_210630_jwys, Bv9_210720_afwa, Bv9_210730_pjza, Bv9_210760_tnqs, Bv9_210770_epyh, Bv9_210780_meuj,
Bv9_210790_dmkr, Bv9_210791z3245, Bv9_210820_epfe, Bv9_210850_jrhz, Bv9_210880_etud, Bv9_210920_jfqt, Bv9_210930_kwfz, Bv9_210960_tioy, Bv9_211010_cmxy, Bv9_211030_encd, Bv9_211050_wuax, Bv9_211110_ftsd, Bv9_211160_quya, Bv9_211170_yzax, Bv9_211180_ekcq, Bv9_211190_kimi, Bv9_211210_ooqk, Bv9_211251z3251, Bv9_211290_chfe, Bv9_211340_ymuh, Bv9_211371z3259, Bv9_211380_kesw, Bv9_211390_ffdg, Bv9_211420_yrok, Bv9_211440_kfnu,
Bv9_211450_phhx, Bv9_211480_fzxu, Bv9_211500_wxdt, Bv9_211570_yucj, Bv9_211730_kfqa, Bv9_211740_ysmc, Bv9_211800_kcxj, Bv9_211801z3264, Bv9_211810_xraf, Bv9_211820_jfoq, Bv9_211860_xuwu, Bv9_211900_jyxe, Bv9_211940_yufn, Bv9_211950_ggak, Bv9_212000_hoaf, Bv9_212030_ikjr, Bv9_212031z3268, Bv9_212140_cqpp, Bv9_212150_oefj, Bv9_212160_ujrg, Bv9_212210_mowd, Bv9_212260_wekj, Bv9_212470_oopc, Bv9_212480_ysax, Bv9_212510_nzxz,
Bv9_212520_jnkc, Bv9_212560_sryt, Bv9_212620_eprt, Bv9_212730_dtda, Bv9_212770_duhc, Bv9_212830_spcy, Bv9_212840_tnos, Bv9_212850_nepp, Bv9_212860_gqnp, Bv9_212940_tfwf, Bv9_212990_hwxq, Bv9_213010_jdsy, Bv9_213021z3285, Bv9_213121z3287, Bv9_213130_mutw, Bv9_213230_caoj, Bv9_213240_gfie, Bv9_213250_fqrj, Bv9_213320_rfuq, Bv9_213351z3294, Bv9_213400_rwok, Bv9_213460_jeku, Bv9_213470_dxnp, Bv9_213520_ucra, Bv9_213530_hqgr,
Bv9_213580_wswy, Bv9_213610_udki, Bv9_213620_kott, Bv9_213640_jdfd, Bv9_213660_ocpj, Bv9_213710_ztxf, Bv9_213720_wywd, Bv9_213730_edtz, Bv9_213740_psjj, Bv9_213750_kozu, Bv9_213780_dswk, Bv9_213790_zuyw, Bv9_213810_deig, Bv9_213840_goma, Bv9_213850_gtia, Bv9_213900_wjwp, Bv9_213940_wcye, Bv9_213960_qddk, Bv9_213970_qncm, Bv9_213990_onfs, Bv9_214010_kwcc, Bv9_214030_skfx, Bv9_214050_kqfy, Bv9_214120_cfgz, Bv9_214150_jqok,
Bv9_214160_wkuo, Bv9_214170_mhkk, Bv9_214210_tnhh, Bv9_214270_kzne, Bv9_214280_rudo, Bv9_214300_nfsx, Bv9_214350_towm, Bv9_214360_uqro, Bv9_214380_ywey, Bv9_214410_jhxq, Bv9_214470_rqip, Bv9_214490_ofji, Bv9_214540_wzio, Bv9_214560_mazm, Bv9_214640_tquz, Bv9_214660_wdra, Bv9_214800_iwpe, Bv9_214820_ehcz, Bv9_214860_sown, Bv9_214890_unfk, Bv9_214900_ohnt, Bv9_214940_guzp, Bv9_214950_nwuc, Bv9_215020_hpmh, Bv9_215030_dccp,
Bv9_215060_ajar, Bv9_215180_nrnk, Bv9_215190_jqef, Bv9_215220_naos, Bv9_215230_rtxg, Bv9_215250_hazm, Bv9_215260_gddg, Bv9_215270_ujim, Bv9_215330_jixx, Bv9_215350_xwgq, Bv9_215370_upgn, Bv9_215400_mpwy, Bv9_215470_xcru, Bv9_215520_prze, Bv9_215540_tmfz, Bv9_215560_zqao, Bv9_215570_ffhx, Bv9_215600_fqzz, Bv9_215620_jzqd, Bv9_215640_pjxx, Bv9_215700_srft, Bv9_215770_afog, Bv9_215850_srwo, Bv9_215860_ztiz, Bv9_215870_iypd,
Bv9_216070_kken, Bv9_216180_hmri, Bv9_216200_wwic, Bv9_216210_yetr, Bv9_216380_akdy, Bv9_216400_imac, Bv9_216510_zaxc, Bv9_216600_cxit, Bv9_216650_nkzi, Bv9_216740_ugfc, Bv9_216790_nkua, Bv9_216800_otpg, Bv9_216840_qshz, Bv9_216850_caeq, Bv9_216880_hkhd, Bv9_216910_wrzw, Bv9_216970_pddk, Bv9_216980_zssi, Bv9_216990_pyim, Bv9_217010_ehmr, Bv9_217040_nmtf, Bv9_217060_dfyd, Bv9_217100_yzss, Bv9_217110_shqa, Bv9_217120_jtpi,
Bv9_217130_fijd, Bv9_217170_rjqi, Bv9_217180_fmkp, Bv9_217190_yxhs, Bv9_217320_ofhh, Bv9_217340_kats, Bv9_217350_aynq, Bv9_217450_dkdw, Bv9_217530_ukst, Bv9_217550_pcux, Bv9_217560_rxpw, Bv9_217580_idyz, Bv9_217630_phgw, Bv9_217740_uajm, Bv9_217820_gorc, Bv9_217920_kzts, Bv9_217991z3318, Bv9_218020_yahr, Bv9_218100_aipe, Bv9_218110_tmow, Bv9_218130_wqmk, Bv9_218150_ukuh, Bv9_218170_dnax, Bv9_218180_mcmt, Bv9_218190_sxzk,
Bv9_218210_wuok, Bv9_218220_kaca, Bv9_218230_inmt, Bv9_218250_adyz, Bv9_218350_wuan, Bv9_218360_cefe, Bv9_218390_pqep, Bv9_218400_gupp, Bv9_218420_jhhe, Bv9_218530_cphe, Bv9_218560_pszp, Bv9_218590_cowo, Bv9_218620_rcoy, Bv9_218740_uhux, Bv9_218840_hjod, Bv9_218850_egrn, Bv9_218930_hpxq, Bv9_218940_qjyx, Bv9_219170_mzpd, Bv9_219190_sqtg, Bv9_219220_fqos, Bv9_219230_nsuf, Bv9_219250_hgth, Bv9_219370_wehp, Bv9_219380_cpad,
Bv9_219480_xjgr, Bv9_219490_tgrx, Bv9_219610_udue, Bv9_219630_ipcu, Bv9_219670_amqj, Bv9_219710_cprz, Bv9_219750_qtdu, Bv9_219920_aoqn, Bv9_219950_rmqx, Bv9_220010_kdtt, Bv9_220040_qkkj, Bv9_220050_xuzr, Bv9_220100_ioks, Bv9_220110_fpuf, Bv9_220140_nntc, Bv9_220200_cmrs, Bv9_220220_yhtg, Bv9_220230_yqft, Bv9_220260_rxqo, Bv9_220310_yupi, Bv9_220320_coip, Bv9_220350_pruz, Bv9_220470_amkw, Bv9_220520_simc, Bv9_220530_kjew,
Bv9_220570_ynwi, Bv9_220620_iazt, Bv9_220650_jyxf, Bv9_220680_hqij, Bv9_220720_ahxi, Bv9_220780_hcsw, Bv9_220830_qsmq, Bv9_220840_fyjq, Bv9_220920_hrmx, Bv9_220990_ehth, Bv9_221020_azmu, Bv9_221110_kzoy, Bv9_221130_oeyr, Bv9_221200_nqdi, Bv9_221290_hwtg, Bv9_221330_dohi, Bv9_221380_fxzg, Bv9_221400_fmau, Bv9_221410_wmqu, Bv9_221420_ohea, Bv9_221520_gtjj, Bv9_221560_rsjo, Bv9_221600_fznw, Bv9_221610_efeu, Bv9_221670_idaz,
Bv9_221720_fwjx, Bv9_221790_dgis, Bv9_221910_gpjx, Bv9_221950_csrh, Bv9_221960_zfec, Bv9_222000_heoc, Bv9_222090_zkce, Bv9_222110_roje, Bv9_222180_staw, Bv9_222200_okgp, Bv9_222210_oiwf, Bv9_222260_pdzu, Bv9_222280_ynsk, Bv9_222310_qpjr, Bv9_222320_yqeq, Bv9_222350_sxit, Bv9_222360_scza, Bv9_222450_emqk, Bv9_222480_fpyp, Bv9_222540_cfgq, Bv9_222601z3334, Bv9_222620_komk, Bv9_222650_pnqc, Bv9_222660_ernx, Bv9_222670_gytt,
Bv9_222800_kttp, Bv9_222830_cusw, Bv9_222860_dmzk, Bv9_222940_kpqh, Bv9_222970_majm, Bv9_222980_gskt, Bv9_222990_oeiz, Bv9_223000_jfik, Bv9_223040_jzqa, Bv9_223090_jjqj, Bv9_223260_jgfr, Bv9_223280_ytkg, Bv9_223520_nfen, Bv9_223550_phou, Bv9_223560_uxqt, Bv9_223570_reim, Bv9_223620_ptuy, Bv9_223730_rrzz, Bv9_223760_cums, Bv9_223890_dgus, Bv9_223970_huhh, Bv9_224000_xpgi, Bv9_224020_ciyk, Bv9_224060_fzdc, Bv9_224120_homf,
Bv9_224180_fmcp, Bv9_224200_hxwd, Bv9_224220_fogx, Bv9_224260_paaa, Bv9_224320_jxnd, Bv9_224390_wsiw, Bv9_224400_kcqr, Bv9_224430_ztmi, Bv9_224440_skoj, Bv9_224450_cnxm, Bv9_224530_oset, Bv9_224590_nwzi, Bv9_224600_gyit, Bv9_224660_qodi, Bv9_224670_aurc, Bv9_224690_kfjr, Bv9_224801z3343, Bv9_224810_ntcu, Bv9_224820_yhzc, Bv9_224870_kgfn, Bv9_224920_hfcz, Bv9_224980_pstc, Bv9_225010_yekr, Bv9_225030_fwcx, Bv9_225220_irtc,
Bv9_225330_mraz, Bv9_225340_zwpt, Bv9_225370_znnz, Bv9_225470_ayzn, Bv9_225480_kcss, Bv9_225521z3367, Bv9_225550_rdgt, Bv9_225670_idgq, Bv9_225700_rkwt, Bv9_225730_ygos, Bv9_225770_oyqf, Bv9_225791z3372, Bv9_225801z3373, Bv9_225840_iyth, Bv9_225860_suzz, Bv9_225870_rkms, Bv9_225940_rhee, Bv9_225980_dxqh, Bv9_226020_zizu, Bv9_226090_atgp, Bv_000100_hjnd, Bv_000120_ksxt, Bv_000140_euky, Bv_000180_gfzt, Bv_000220_cfte,
Bv_000300_kurt, Bv_000320_ddpx, Bv_000350_emwk, Bv_000420_retr, Bv_000430_xmrj, Bv_000440_pprc, Bv_000450_rdjw, Bv_000460_oszt, Bv_000461z2, Bv_000470_dyzk, Bv_000471z3, Bv_000471z6, Bv_000481z7, Bv_000481z8, Bv_000490_zycn, Bv_000550_zstx, Bv_000571z13, Bv_000590_gead, Bv_000600_pdiy, Bv_000620_mgia, Bv_000630_zpzr, Bv_000700_esmt, Bv_000710_xosx, Bv_000720_pprt, Bv_000750_ardw,
Bv_000790_ezhe, Bv_000800_fyio, Bv_000841z17, Bv_000850_miks, Bv_000851z18, Bv_000860_gzwo, Bv_000870_tyut, Bv_000961z27, Bv_000980_ejkk, Bv_000990_atgn, Bv_001010_nrdw, Bv_001020_pprz, Bv_001040_ftrj, Bv_001060_pkhf, Bv_001231z28, Bv_001240_dmkx, Bv_001241z29, Bv_001270_ijji, Bv_001300_gniw, Bv_001350_mnrg, Bv_001370_wxdy, Bv_001371z34, Bv_001460_dkjh, Bv_001481z38, Bv_001490_yywz,
Bv_001531z42, Bv_001550_hzdz, Bv_001560_znmg, Bv_001600_kqhf, Bv_001620_iamr, Bv_001651z48, Bv_001660_ufqc, Bv_001680_whrx, Bv_001820_swtc, Bv_001831z51, Bv_001871z54, Bv_001890_qhhw, Bv_001930_cfux, Bv_001950_qmuy, Bv_001970_qoqj, Bv_001980_cqef, Bv_002040_nnjq, Bv_002100_urjr, Bv_002120_fpmp, Bv_002130_pcwx, Bv_002140_gwip, Bv_002150_hdxy, Bv_002151z68, Bv_002180_kjfx, Bv_002190_tsah,
Bv_002260_dkjz, Bv_002340_ijoe, Bv_002370_fsze, Bv_002390_qwck, Bv_002421z75, Bv_002431z77, Bv_002460_hkyd, Bv_002471z80, Bv_002500_dhzq, Bv_002510_sgmx, Bv_002520_zotx, Bv_002521z87, Bv_002540_fayj, Bv_002550_dsfn, Bv_002581z89, Bv_002610_cqij, Bv_002640_hfsz, Bv_002710_kqzr, Bv_002720_xncn, Bv_002740_jipx, Bv_002780_pjrk, Bv_002790_djxe, Bv_002801z91, Bv_002801z92, Bv_002850_jxgu,
Bv_002900_dwsk, Bv_002910_wkct, Bv_002930_jzcq, Bv_003020_kzox, Bv_003030_ijqr, Bv_003031z99, Bv_003040_pjmh, Bv_003050_dfii, Bv_003060_nrtp, Bv_003080_fqhw, Bv_003100_ecdj, Bv_003110_wnzs, Bv_003141z101, Bv_003161z105, Bv_003190_spdt, Bv_003270_tkam, Bv_003300_iwmx, Bv_003310_ipmt, Bv_003330_fefj, Bv_003380_hacn, Bv_003420_suqa, Bv_003430_jstq, Bv_003461z106, Bv_003490_kwor, Bv_003531z107,
Bv_003560_weyi, Bv_003561z112, Bv_003610_xqqu, Bv_003640_uxgt, Bv_003660_uoyx, Bv_003700_ccxy, Bv_003730_pwqa, Bv_003760_dhde, Bv_003840_pdsw, Bv_003850_chzu, Bv_003860_zkrr, Bv_003890_tnsq, Bv_003970_ujec, Bv_004040_nrms, Bv_004050_xzzo, Bv_004051z130, Bv_004180_wmtd, Bv_004220_eoei, Bv_004230_ncrg, Bv_004270_cpwt, Bv_004280_axqp, Bv_004290_qdmn, Bv_004310_eiqd, Bv_004320_zkch, Bv_004330_qxaa,
Bv_004340_nzjr, Bv_004360_sgtg, Bv_004381z145, Bv_004530_tfhx, Bv_004551z149, Bv_004551z151, Bv_004560_rcsg, Bv_004570_fsnp, Bv_004600_eupa, Bv_004640_hkho, Bv_004680_xriq, Bv_004750_urpo, Bv_004790_dsst, Bv_004830_yycz, Bv_004840_mtog, Bv_004860_pupn, Bv_004890_nnqe, Bv_004910_fspq, Bv_005030_tfku, Bv_005100_jhci, Bv_005110_zhcu, Bv_005150_cyhh, Bv_005160_kgnt, Bv_005210_rrwz, Bv_005340_fsgj,
Bv_005370_kknz, Bv_005491z165, Bv_005511z168, Bv_005540_ehxz, Bv_005560_adqy, Bv_005630_drhc, Bv_005680_ikut, Bv_005720_neoc, Bv_005780_wsmc, Bv_005870_zhpm, Bv_005871z179, Bv_005880_kwqc, Bv_005891z180, Bv_005920_apoc, Bv_005951z188, Bv_006020_syfo, Bv_006160_edph, Bv_006260_riex, Bv_006270_tfpt, Bv_006290_kpfu, Bv_006300_zicc, Bv_006320_qjtt, Bv_006390_spky, Bv_006440_yrzx, Bv_006490_cpjn,
Bv_006520_rqwr, Bv_006550_ktwy, Bv_006551z205, Bv_006571z207, Bv_006600_qtrf, Bv_006610_hkkq, Bv_006630_kche, Bv_006690_odwx, Bv_006730_royp, Bv_006740_cugs, Bv_006840_noys, Bv_006850_gcqz, Bv_006881z211, Bv_006980_xepw, Bv_007000_fdoz, Bv_007060_ipna, Bv_007070_ohox, Bv_007080_cjuy, Bv_007081z215, Bv_007090_hqsj, Bv_007120_ikyk, Bv_007130_qymp, Bv_007151z220, Bv_007160_phes, Bv_007180_ntky,
Bv_007191z221, Bv_007200_xrrf, Bv_007320_hfch, Bv_007330_uham, Bv_007350_ozzh, Bv_007360_czen, Bv_007391z224, Bv_007420_yjcd, Bv_007441z228, Bv_007450_ojfj, Bv_007451z235, Bv_007451z237, Bv_007460_nigw, Bv_007480_aapr, Bv_007520_szfd, Bv_007550_ymqy, Bv_007570_mdhp, Bv_007580_turd, Bv_007590_xrno, Bv_007650_rpwg, Bv_007660_czif, Bv_007691z242, Bv_007730_xrfx, Bv_007740_gokc, Bv_007830_zswu,
Bv_007840_zutx, Bv_007850_gdtm, Bv_007990_reun, Bv_008000_efrt, Bv_008070_uqhx, Bv_008120_rqgn, Bv_008130_mdqd, Bv_008140_zsip, Bv_008141z251, Bv_008150_pfms, Bv_008170_qogx, Bv_008230_hsqu, Bv_008231z256, Bv_008290_khfz, Bv_008310_tjzx, Bv_008320_hdtu, Bv_008350_uuss, Bv_008360_pjkw, Bv_008380_ppyd, Bv_008390_rstm, Bv_008410_outo, Bv_008420_amoy, Bv_008490_cjwm, Bv_008500_sprc, Bv_008511z266,
Bv_008530_hmem, Bv_008550_pnan, Bv_008580_suqq, Bv_008610_rmtz, Bv_008640_qyxu, Bv_008700_pomc, Bv_008720_sucs, Bv_008730_qony, Bv_008900_mkqp, Bv_008920_azsn, Bv_008930_hcuf, Bv_008940_grar, Bv_009010_danm, Bv_009021z273, Bv_009050_sgpu, Bv_009060_mkmy, Bv_009100_dzhx, Bv_009111z277, Bv_009120_qsux, Bv_009130_ikhh, Bv_009131z278, Bv_009170_wryi, Bv_009200_sruu, Bv_009210_rtie, Bv_009240_oiqy,
Bv_009260_iyce, Bv_009281z280, Bv_009330_muai, Bv_009351z285, Bv_009360_kgam, Bv_009371z287, Bv_009380_kdpp, Bv_009400_shik, Bv_009440_ixgw, Bv_009460_xahe, Bv_009490_hueo, Bv_009500_jddd, Bv_009531z293, Bv_009540_uosi, Bv_009630_xgdu, Bv_009650_oyjz, Bv_009680_chye, Bv_009690_iwkt, Bv_009740_uedk, Bv_009750_ugoi, Bv_009760_cjhc, Bv_009831z306, Bv_009840_edud, Bv_009850_fyhp, Bv_009881z308,
Bv_009890_gpmg, Bv_009910_jcmg, Bv_010010_jzyu, Bv_010060_qgnz, Bv_010090_euny, Bv_010160_ygds, Bv_010190_geqh, Bv_010200_dcry, Bv_010220_kjtm, Bv_010270_ngxg, Bv_010300_dpwt, Bv_010310_uhnk, Bv_010390_otsd, Bv_010531z315, Bv_010540_iifo, Bv_010571z317, Bv_010640_zrmq, Bv_010650_knap, Bv_010660_dixi, Bv_010670_psas, Bv_010700_xqkf, Bv_010701z323, Bv_010711z325, Bv_010720_nida, Bv_010741z333,
Bv_010750_yozs, Bv_010820_snrf, Bv_010860_cczt, Bv_010870_ottc, Bv_010880_tfwy, Bv_010891z339, Bv_010900_nwjh, Bv_011080_rgnn, Bv_011090_asnf, Bv_011100_hkoz, Bv_011130_noyd, Bv_011140_cxqc, Bv_011180_iuif, Bv_011210_yshg, Bv_011250_yqjj, Bv_011280_rtix, Bv_011311z343, Bv_011330_rgoj, Bv_011341z344, Bv_011360_qjpz, Bv_011380_hgom, Bv_011430_fxkz, Bv_011460_ojrs, Bv_011530_fewm, Bv_011580_qkzp,
Bv_011600_uzgg, Bv_011630_sekt, Bv_011691z356, Bv_011700_hzec, Bv_011810_jmqe, Bv_011910_fidz, Bv_011941z368, Bv_011980_exsm, Bv_012020_fggd, Bv_012050_ouqs, Bv_012051z371, Bv_012060_ktjx, Bv_012080_sqjh, Bv_012100_sinw, Bv_012130_hnqh, Bv_012320_ning, Bv_012381z375, Bv_012400_afmc, Bv_012401z377, Bv_012410_scnx, Bv_012440_sroe, Bv_012510_pmfa, Bv_012530_thro, Bv_012631z391, Bv_012710_imkj,
Bv_012720_jksw, Bv_012790_tgpg, Bv_012791z397, Bv_012811z398, Bv_012850_dfio, Bv_012860_ocpq, Bv_012890_xxtp, Bv_012940_dzge, Bv_012970_tpju, Bv_013010_rjyp, Bv_013070_ikux, Bv_013150_xypt, Bv_013170_zddm, Bv_013211z410, Bv_013221z412, Bv_013250_pgya, Bv_013340_xhnt, Bv_013350_mahg, Bv_013420_shis, Bv_013430_cehg, Bv_013440_egqx, Bv_013470_jifm, Bv_013540_iojx, Bv_013571z426, Bv_013571z427,
Bv_013590_rzuf, Bv_013610_fxda, Bv_013710_pyxr, Bv_013771z431, Bv_013790_emsy, Bv_013791z434, Bv_013791z435, Bv_013811z436, Bv_013830_dsky, Bv_013841z437, Bv_013880_fyry, Bv_013930_mfgc, Bv_013940_yeqs, Bv_013951z444, Bv_013960_gitg, Bv_013961z445, Bv_013991z446, Bv_014021z449, Bv_014041z452, Bv_014090_gtpd, Bv_014110_grnq, Bv_014121z455, Bv_014160_qgwm, Bv_014240_juxw, Bv_014241z462,
Bv_014340_jiya, Bv_014350_iiui, Bv_014410_inqf, Bv_014421z469, Bv_014490_sdyc, Bv_014550_jhjw, Bv_014650_andg, Bv_014770_axmu, Bv_014880_qpfo, Bv_014890_rzso, Bv_014960_rtex, Bv_014981z503, Bv_014990_dtxk, Bv_015000_yfms, Bv_015091z506, Bv_015170_wwqc, Bv_015180_kgni, Bv_015191z508, Bv_015271z514, Bv_015280_xzpp, Bv_015281z517, Bv_015290_jmrk, Bv_015310_pshg, Bv_015320_qaxr, Bv_015351z519,
Bv_015370_fccs, Bv_015500_ithe, Bv_015520_omkz, Bv_015530_kjxx, Bv_015531z528, Bv_015570_hyga, Bv_015601z534, Bv_015840_xuir, Bv_015900_zszq, Bv_015910_tsmk, Bv_015950_kygm, Bv_015960_cksy, Bv_016040_jmpn, Bv_016041z559, Bv_016080_hhcc, Bv_016131z561, Bv_016140_yeyi, Bv_016141z562, Bv_016141z563, Bv_016160_sfod, Bv_016211z567, Bv_016230_xpqs, Bv_016250_xdmr, Bv_016331z580, Bv_016331z583,
Bv_016351z587, Bv_016360_nrhj, Bv_016410_ghpp, Bv_016411z592, Bv_016411z593, Bv_016431z596, Bv_016441z604, Bv_016441z608, Bv_016460_yyir, Bv_016530_cizx, Bv_016540_hqkc, Bv_016611z622, Bv_016670_hjcs, Bv_016740_rmtp, Bv_016861z675, Bv_016870_ntrs, Bv_016871z677, Bv_016990_meum, Bv_017000_aukq, Bv_017010_ftci, Bv_017131z710, Bv_017191z723, Bv_017270_kihr, Bv_017271z743, Bv_017291z746,
Bv_017310_douo, Bv_017361z755, Bv_017370_dwrm, Bv_017521z793, Bv_017600_emfn, Bv_017691z832, Bv_017851z860, Bv_018030_zeak, Bv_018031z877, Bv_018120_swcg, Bv_018121z882, Bv_018121z885, Bv_018131z888, Bv_018210_mdju, Bv_018250_pwct, Bv_018261z916, Bv_018320_utjh, Bv_018361z945, Bv_018430_yhwk, Bv_018490_mnoj, Bv_018591z974, Bv_018610_fyfa, Bv_018641z983, Bv_018650_okcp, Bv_018770_gknw,
Bv_018960_fnkq, Bv_019041z1070, Bv_019080_wnfo, Bv_019081z1087, Bv_019190_temg, Bv_019250_tkse, Bv_019261z1117, Bv_019311z1125, Bv_019341z1142, Bv_019461z1176, Bv_019671z1228, Bv_019691z1239, Bv_019801z1274, Bv_020220_ddoc, Bv_020550_nawp, Bv_020651z1396, Bv_020651z1397, Bv_020660_ojdn, Bv_020750_zoct, Bv_020951z1441, Bv_021440_eqye, Bv_021711z1584, Bv_022460_jscq, Bv_022591z1761, Bv_022681z1779,
Bv_022951z1831, Bv_023970_mgjz, Bv_024000_onxc, Bv_024001z2046, Bv_024391z2097, Bv_024571z2138, Bv_024651z2156, Bv_024891z2215, Bv_025100_qdwx, Bv_026081z2468, Bv_026100_frpm, Bv_026171z2484, Bv_026471z2551, Bv_027041z2674, Bv_027631z2824, Bv_027631z2825, Bv_027780_rgsf, Bv_028101z2912, Bv_028690_ofeh, Bv_028701z3042, Bv_028831z3086, Bv_028861z3107, Bv_028971z3129, Bv_029070_yaih, Bv_029241z3194,
Bv_029351z3224, Bv_029851z3361, Bv_030170_aogj, Bv_030181z3436, Bv_030211z3442, Bv_030290_sknn, Bv_030301z3486, Bv_030401z3536, Bv_030410_ygcp, Bv_030511z3556, Bv_030711z3588, Bv_030711z3595, Bv_031041z3698, Bv_031380_tucr, Bv_031531z3824, Bv_031690_aqpd, Bv_032011z3950, Bv_032161z3989, Bv_032180_shjq, Bv_032250_yrum, Bv_032451z4088, Bv_033151z4336, Bv_033191z4367, Bv_033431z4449, Bv_033671z4527,
Bv_033881z4593, Bv_034000_gkeu, Bv_034201z4696, Bv_034471z4801, Bv_034480_eirg, Bv_034551z4817, Bv_034771z4869, Bv_034951z4943, Bv_035001z4963, Bv_035120_hqea, Bv_035431z5114, Bv_035740_mmxq, Bv_036141z5400, Bv_036201z5428, Bv_036261z5476, Bv_036271z5480, Bv_036401z5524, Bv_036481z5567, Bv_036611z5598, Bv_036631z5602, Bv_036661z5618, Bv_036911z5729, Bv_037401z5931, Bv_037451z5974, Bv_037460_gjez,
Bv_037471z5994, Bv_037501z6006, Bv_037701z6066, Bv_037701z6067, Bv_037701z6072, Bv_037941z6193, Bv_037970_nxwi, Bv_037980_hegt, Bv_038101z6263, Bv_038141z6281, Bv_038251z6336, Bv_038760_erfp, Bv_038861z6601, Bv_038911z6639, Bv_039221z6780, Bv_039331z6809, Bv_039511z6905, Bv_039651z6977, Bv_040321z7340, Bv_040721z7542, Bv_041071z7738, Bv_041111z7761, Bv_041251z7828, Bv_041310_zsfg, Bv_041330_ykxe,
Bv_041500_pnuz, Bv_041531z8000, Bv_041601z8022, Bv_041661z8083, Bv_041700_umqs, Bv_041720_emwr, Bv_041751z8113, Bv_041851z8194, Bv_042011z8315, Bv_042011z8335, Bv_042121z8440, Bv_042381z8635, Bv_042471z8712, Bv_042620_mksg, Bv_042771z8971, Bv_042810_cwow
